EMBL GEMs Anaerolinea thermolimosa IMO 1: Vitamins and Cofactor Biosynthesis
Organism: Anaerolinea thermolimosa IMO 1
3 reactions and 2 genes.
The model file names no subsystems; reactions are grouped by the subsystem or pathway that their identifiers have in BiGG, VMH, KEGG or MetaCyc, so a group may be only a fragment of its pathway.

- Coenzyme A + H2O -> 2 H+ + Pantetheine 4'-phosphate + Adenosine 3',5'-bisphosphate in the cytosol. Acyl Carrier Protein Synthase (EC 3.6.1.-), encoded by WP_084001247.1.
- Flavin adenine dinucleotide reduced + H+ + 5,10-Methylenetetrahydrofolate -> 5-Methyltetrahydrofolate + Flavin adenine dinucleotide oxidized in the cytosol. 5,10-methylenetetrahydrofolate reductase (FADH2) (EC 1.7.99.5), encoded by WP_062190656.1.
- D-4'-Phosphopantothenate + CTP + L-Cysteine -> N-((R)-4-Phosphopantothenoyl)-L-cysteine + CDP + H+ + Phosphate in the cytosol. Phosphopantothenate-cysteine ligase (EC 6.3.2.5), no gene assigned.

Genes: WP_084001247.1, WP_062190656.1